N(7)-methylguanine-tRNA biosynthesis in Thalassovita gelatinovora

Class: tRNA modification. Proteins placed by automatic annotation (unreviewed entries).

Member: tRNA (guanine(46)-N(7))-methyltransferase (EC 2.1.1.33). Genes: trmB (TG4357_03477, A0A0P1FKD6)
  guanosine(46) in tRNA + S-adenosyl-L-methionine = N(7)-methylguanosine(46) in tRNA + S-adenosyl-L-homocysteine [RHEA:42708]
